Photosynthesis > photophosphorylation > photosystem II > assembly > assembly factor (LPA1)
Panicum hallii, MapMan bin assignment (PLAZA 5.0)

Identifier: 1.1.1.3.1
Parent bin: Photosynthesis > photophosphorylation > photosystem II > assembly

Genes assigned to this bin (1):
- Pahal.5G356300
